AMPK signaling pathway - Heterocephalus glaber (naked mole-rat)
KEGG pathway hgl04152
Organism: Heterocephalus glaber (naked mole-rat) (Eukaryotes > Animals > Mammals > Rodents)
The steps and any description are KEGG's general ones. This genome's genes are matched to them by orthology.
Class: Environmental Information Processing > Signal transduction

AMP-activated protein kinase (AMPK) is a serine threonine kinase that is highly conserved through evolution. AMPK system acts as a sensor of cellular energy status. It is activated by increases in the cellular AMP:ATP ratio caused by metabolic stresses that either interfere with ATP production (eg, deprivation for glucose or oxygen) or that accelerate ATP consumption (eg, muscle contraction). Several upstream kinases, including liver kinase B1 (LKB1), calcium/calmodulin kinase kinase-beta (CaMKK beta), and TGF-beta-activated kinase-1 (TAK-1), can activate AMPK by phosphorylating a threonine residue on its catalytic alpha-subunit. Once activated, AMPK leads to a concomitant inhibition of energy-consuming biosynthetic pathways, such as protein, fatty acid and glycogen synthesis, and activation of ATP-producing catabolic pathways, such as fatty acid oxidation and glycolysis.

Interactions and regulation (reference wiring, genes placed by orthology)
- Key: -> activation, -| inhibition, => induced expression, =| repressed expression, --- binding, -+- dissociation, ..> indirect effect, -/- lost interaction, ... state change.
- beta-D-Fructose 2,6-bisphosphate -> Pfkl/Pfkp/Pfkm
- beta-D-Fructose 2,6-bisphosphate -| Fbp2/Fbp1
- Hnf4a => G6pc2/G6pc1/G6pc3; Pck1/Pck2
- Lep -> Lepr
- Map3k7 -> Prkaa2 group (Prkaa2, Prkaa1, Prkab1, Prkab2, Prkag2, Prkag3, Prkag1) (phosphorylation)
- Prkaa2 group -| Elavl1
- Prkaa2 group -> Pfkfb1 group (Pfkfb1, Pfkfb2, Pfkfb3, Pfkfb4); Eef2k; Ppargc1a; Mlycd; the complex of Tsc1 + Tsc2 (phosphorylation)
- Prkaa2 group -| Crtc2; Gys2/Gys1; Lipe; Hmgcr; Acacb; Acaca; Mtor/Rptor/Akt1s1; Tbc1d1; Cftr (phosphorylation)
- Prkaa2 group -> Cd36 (indirect effect)
- Prkaa2 group -| Srebf1 (indirect effect)
- Crtc2 => Pck1/Pck2; Ppargc1a
- Eef2k -| Eef2
- Elavl1 -> Ccnd1; Ccna2/Ccna1
- Ppargc1a ... Ppargc1a
- Ppargc1a => Slc2a4
- Tbc1d1 -| Rab2a group (Rab2a, Rab8a, Rab10, Rab11b, Rab14)
- Rab2a group -> Slc2a4
- Srebf1 => Fasn; Acaca; Scd5/LOC101720934/LOC101715076
- the complex of Tsc1 + Tsc2 -| Rheb
- Rheb -> Mtor/Rptor/Akt1s1
- Mtor/Rptor/Akt1s1 -> Rps6kb2/Rps6kb1; Pparg
- Mtor/Rptor/Akt1s1 -| Eif4ebp1; Ulk1
- Creb1 group (Creb1, Creb3l2, Creb3l1, Creb3l3, Creb3l4, Creb3, Creb5) --- Crtc2
- Adipoq -> Adipor2/Adipor1
- Adipor2/Adipor1 -> Calcium cation (indirect effect)
- Calcium cation -> Camkk2
- Camkk2 -> Prkaa2 group (phosphorylation)
- Adra1a -> Prkaa2 group (indirect effect)
- the complex of Strada/Stradb + Cab39l/Cab39 + Stk11 -> Prkaa2 group (phosphorylation)
- NAD+ -> Sirt1
- Foxo1/Foxo3 ... Foxo1/Foxo3
- Cidea -| Prkaa2 group
- Malonyl-CoA -| Cpt1a/Cpt1b/Cpt1c
- Igf1 -> Igf1r
- Igf1r -> Irs1/Irs2/Irs4
- Irs1/Irs2/Irs4 -> Pik3ca group (Pik3ca, Pik3cb, Pik3cd, Pik3r2, Pik3r3, Pik3r1)
- Pik3ca group -> Phosphatidylinositol-3,4,5-trisphosphate
- Phosphatidylinositol-3,4,5-trisphosphate -> Pdpk1
- Pdpk1 -> Akt1/Akt2/Akt3 (phosphorylation)
- Akt1/Akt2/Akt3 -| the complex of Tsc1 + Tsc2
- Ins -> Insr
- Insr -> Irs1/Irs2/Irs4

Genes
- Map3k7 (101718269): mitogen-activated protein kinase kinase kinase 7 [K04427; EC 2.7.11.25]
- Stk11 (101707198): serine/threonine kinase 11 [K07298; EC 2.7.11.1]
- Cab39l (101725880): calcium binding protein 39 like [K08272]
- Cab39 (101696725): calcium binding protein 39 [K08272]
- Strada (101707102): STE20-related kinase adaptor alpha [K08271]
- Stradb (101700434): STE20-related kinase adaptor beta [K17532]
- Lep (101722703): leptin [K05424]
- Lepr (101705981): leptin receptor [K05062]
- Camkk2 (101723556): calcium/calmodulin dependent protein kinase kinase 2 [K07359; EC 2.7.11.17]
- Adra1a (101712485): adrenoceptor alpha 1A [K04135]
- Adipoq (101718713): adiponectin, C1Q and collagen domain containing [K07296]
- Adipor2 (101726203): adiponectin receptor 2 [K07297]
- Adipor1 (101709580): adiponectin receptor 1 [K07297]
- Prkaa2 (101698482): protein kinase AMP-activated catalytic subunit alpha 2 [K07198; EC 2.7.11.31]
- Prkaa1 (101722998): protein kinase AMP-activated catalytic subunit alpha 1 [K07198; EC 2.7.11.31]
- Prkab1 (101705863): protein kinase AMP-activated non-catalytic subunit beta 1 [K07199]
- Prkab2 (101720100): protein kinase AMP-activated non-catalytic subunit beta 2 [K07199]
- Prkag2 (101699641): protein kinase AMP-activated non-catalytic subunit gamma 2 [K07200]
- Prkag3 (101699667): protein kinase AMP-activated non-catalytic subunit gamma 3 [K07200]
- Prkag1 (101721085): protein kinase AMP-activated non-catalytic subunit gamma 1 [K07200]
- Pfkfb1 (101701867): 6-phosphofructo-2-kinase/fructose-2,6-biphosphatase 1 [K19028; EC 2.7.1.105, 3.1.3.46]
- Pfkfb2 (101722273): 6-phosphofructo-2-kinase/fructose-2,6-biphosphatase 2 [K19029; EC 2.7.1.105, 3.1.3.46]
- Pfkfb3 (101721976): 6-phosphofructo-2-kinase/fructose-2,6-biphosphatase 3 [K01103; EC 2.7.1.105, 3.1.3.46]
- Pfkfb4 (101716744): 6-phosphofructo-2-kinase/fructose-2,6-biphosphatase 4 [K19030; EC 2.7.1.105, 3.1.3.46]
- Fbp2 (101707693): fructose-bisphosphatase 2 [K03841; EC 3.1.3.11]
- Fbp1 (101708632): fructose-bisphosphatase 1 [K03841; EC 3.1.3.11]
- Pfkl (101724978): phosphofructokinase, liver type [K00850; EC 2.7.1.11]
- Pfkp (101709405): phosphofructokinase, platelet [K00850; EC 2.7.1.11]
- Pfkm (101705614): phosphofructokinase, muscle [K00850; EC 2.7.1.11]
- Hnf4a (101710133): hepatocyte nuclear factor 4 alpha [K07292]
- G6pc2 (101715644): glucose-6-phosphatase catalytic subunit 2 [K01084; EC 3.1.3.9]
- G6pc1 (101708598): glucose-6-phosphatase catalytic subunit [K01084; EC 3.1.3.9]
- G6pc3 (101723886): glucose-6-phosphatase catalytic subunit 3 [K01084; EC 3.1.3.9]
- Pck1 (101708730): phosphoenolpyruvate carboxykinase 1 [K01596; EC 4.1.1.32]
- Pck2 (101706336): phosphoenolpyruvate carboxykinase 2, mitochondrial [K01596; EC 4.1.1.32]
- Crtc2 (101709168): CREB regulated transcription coactivator 2 [K16333]
- Creb1 (101712503): cAMP responsive element binding protein 1 [K05870]
- Creb3l2 (101715715): cAMP responsive element binding protein 3 like 2 [K09048]
- Creb3l1 (101698748): cAMP responsive element binding protein 3 like 1 [K09048]
- Creb3l3 (101716023): cAMP responsive element binding protein 3 like 3 [K09048]
- Creb3l4 (101706643): cAMP responsive element binding protein 3 like 4 [K09048]
- Creb3 (101718447): cAMP responsive element binding protein 3 [K09048]
- Creb5 (101703315): cAMP responsive element binding protein 5 [K09047]
- Ppargc1a (101703716): PPARG coactivator 1 alpha [K07202]
- Elavl1 (101713794): ELAV like RNA binding protein 1 [K13088]
- Ccnd1 (101712621): cyclin D1 [K04503]
- Ccna2 (101717784): cyclin A2 [K06627]
- Ccna1 (101718933): cyclin A1 [K06627]
- Eef2k (101709310): eukaryotic elongation factor 2 kinase [K08292; EC 2.7.11.20]
- Eef2 (101710545): eukaryotic translation elongation factor 2 [K03234]
- Foxo1 (101707441): forkhead box O1 [K07201]
- Foxo3 (101699251): forkhead box O3 [K09408]
- Sirt1 (101720282): sirtuin 1 [K11411; EC 2.3.1.286]
- Slc2a4 (101714675): solute carrier family 2 member 4 [K07191]
- Gys2 (101699800): glycogen synthase 2 [K00693; EC 2.4.1.11]
- Gys1 (101712358): glycogen synthase 1 [K00693; EC 2.4.1.11]
- Lipe (101709284): lipase E, hormone sensitive type [K07188; EC 3.1.1.79]
- Hmgcr (101717005): 3-hydroxy-3-methylglutaryl-CoA reductase [K00021; EC 1.1.1.34]
- Srebf1 (101705277): sterol regulatory element binding transcription factor 1 [K07197]
- Fasn (101698314): fatty acid synthase [K00665; EC 2.3.1.85]
- Acaca (101706028): acetyl-CoA carboxylase alpha [K11262; EC 6.4.1.2, 6.3.4.14, 2.1.3.15]
- LOC101720934 (101720934): acyl-CoA desaturase 1-like [K00507; EC 1.14.19.1]
- Scd5 (101720544): stearoyl-CoA desaturase 5 [K00507; EC 1.14.19.1]
- LOC101715076 (101715076): acyl-CoA desaturase 1 [K00507; EC 1.14.19.1]
- Acacb (101717399): acetyl-CoA carboxylase beta [K01946; EC 6.4.1.2, 6.3.4.14, 2.1.3.15]
- Mlycd (101716006): malonyl-CoA decarboxylase [K01578; EC 4.1.1.9]
- Cpt1a (101716055): carnitine palmitoyltransferase 1A [K08765; EC 2.3.1.21]
- Cpt1b (101724285): carnitine palmitoyltransferase 1B [K19523; EC 2.3.1.21]
- Cpt1c (101719936): carnitine palmitoyltransferase 1C [K19524; EC 2.3.1.21]
- Cidea (101719851): cell death-inducing DFFA-like effector a [K25893]
- Ppp2ca (101707511): protein phosphatase 2 catalytic subunit alpha [K04382; EC 3.1.3.16]
- Ppp2cb (101726191): protein phosphatase 2 catalytic subunit beta [K04382; EC 3.1.3.16]
- Ppp2r1b (101722244): protein phosphatase 2 scaffold subunit Abeta [K03456]
- Ppp2r1a (101703470): protein phosphatase 2 scaffold subunit Aalpha [K03456]
- Ppp2r2d (101709789): protein phosphatase 2 regulatory subunit Bdelta [K04354]
- Ppp2r2c (101711517): protein phosphatase 2 regulatory subunit Bgamma [K04354]
- Ppp2r2a (101708645): protein phosphatase 2 regulatory subunit Balpha [K04354]
- Ppp2r2b (101700573): protein phosphatase 2 regulatory subunit Bbeta [K04354]
- Ppp2r3a (101697272): protein phosphatase 2 regulatory subunit B''alpha [K11583]
- Ppp2r3c (101709952): protein phosphatase 2 regulatory subunit B''gamma [K11583]
- Ppp2r3b (101726501): protein phosphatase 2 regulatory subunit B''beta [K11583]
- Ppp2r5c (101726315): protein phosphatase 2 regulatory subunit B'gamma [K11584]
- Ppp2r5e (101711583): protein phosphatase 2 regulatory subunit B'epsilon [K11584]
- Ppp2r5d (101724057): protein phosphatase 2 regulatory subunit B'delta [K11584]
- Ppp2r5b (101706140): protein phosphatase 2 regulatory subunit B'beta [K11584]
- Ppp2r5a (101712512): protein phosphatase 2 regulatory subunit B'alpha [K11584]
- 101704930: serine/threonine-protein phosphatase 2A 56 kDa regulatory subunit alpha isoform-like [K11584]
- Tbc1d1 (101713688): TBC1 domain family member 1 [K18341]
- Rab2a (101698057): RAB2A, member RAS oncogene family [K07877]
- Rab8a (101709178): RAB8A, member RAS oncogene family [K07901]
- Rab10 (101723412): RAB10, member RAS oncogene family [K07903]
- Rab11b (101719702): RAB11B, member RAS oncogene family [K07905]
- Rab14 (101709151): RAB14, member RAS oncogene family [K07881]
- Cftr (101709472): cystic fibrosis transmembrane conductance regulator [K05031; EC 5.6.1.6]
- Cd36 (101703900): CD36 molecule [K06259]
- Igf1 (101707684): insulin like growth factor 1 [K05459]
- Igf1r (101710224): insulin like growth factor 1 receptor [K05087; EC 2.7.10.1]
- Ins (101719971): insulin [K04526]
- Insr (101722168): insulin receptor [K04527; EC 2.7.10.1]
- Irs1 (101708189): insulin receptor substrate 1 [K16172]
- Irs2 (101719081): insulin receptor substrate 2 [K07187]
- Irs4 (101719321): insulin receptor substrate 4 [K17446]
- Pik3ca (101711934): phosphatidylinositol-4,5-bisphosphate 3-kinase catalytic subunit alpha [K00922; EC 2.7.1.153]
- Pik3cb (101715249): phosphatidylinositol-4,5-bisphosphate 3-kinase catalytic subunit beta [K00922; EC 2.7.1.153]
- Pik3cd (101712941): phosphatidylinositol-4,5-bisphosphate 3-kinase catalytic subunit delta [K00922; EC 2.7.1.153]
- Pik3r2 (101718815): phosphoinositide-3-kinase regulatory subunit 2 [K02649]
- Pik3r3 (101717096): phosphatidylinositol 3-kinase regulatory subunit gamma [K02649]
- Pik3r1 (101703691): phosphoinositide-3-kinase regulatory subunit 1 [K02649]
- Pdpk1 (101709940): 3-phosphoinositide dependent protein kinase 1 [K06276; EC 2.7.11.1]
- Akt1 (101700695): AKT serine/threonine kinase 1 [K04456; EC 2.7.11.1]
- Akt2 (101719164): AKT serine/threonine kinase 2 [K04456; EC 2.7.11.1]
- Akt3 (101701289): AKT serine/threonine kinase 3 [K04456; EC 2.7.11.1]
- Tsc2 (101713968): tuberous sclerosis 2 [K07207]
- Tsc1 (101708424): tuberous sclerosis 1 [K07206]
- Rheb (101701441): Ras homolog enriched in brain [K07208]
- Mtor (101725626): mechanistic target of rapamycin [K07203; EC 2.7.11.1]
- Rptor (101724257): regulatory associated protein of MTOR complex 1 [K07204]
- Akt1s1 (101712955): AKT1 substrate 1 [K16184]
- Rps6kb2 (101702911): ribosomal protein S6 kinase B2 [K04688; EC 2.7.11.1]
- Rps6kb1 (101724077): ribosomal protein S6 kinase B1 [K04688; EC 2.7.11.1]
- Eif4ebp1 (101710614): eukaryotic translation initiation factor 4E binding protein 1 [K07205]
- Pparg (101711078): peroxisome proliferator activated receptor gamma [K08530]
- Ulk1 (101714353): unc-51 like autophagy activating kinase 1 [K21357; EC 2.7.11.1]

Compounds on the reference map, across all species
NAD+; ADP; AMP; Pyruvate; Acetyl-CoA; D-Glucose; Acyl-CoA; Calcium cation; Malonyl-CoA; D-Fructose 6-phosphate; Fatty acid; D-Fructose 1,6-bisphosphate; Quercetin; beta-D-Fructose 2,6-bisphosphate; alpha-D-Glucose 6-phosphate; Cl-; Berberine; beta-D-Glucose 6-phosphate; 1-(5'-Phosphoribosyl)-5-amino-4-imidazolecarboxamide; Phosphatidylinositol-3,4,5-trisphosphate; Metformin; Epigallocatechin gallate

Related pathways
- Glycolysis / Gluconeogenesis; Fatty acid biosynthesis; Starch and sucrose metabolism; Biosynthesis of unsaturated fatty acids; Cell cycle; Autophagy - animal; mTOR signaling pathway; PI3K-Akt signaling pathway; Insulin signaling pathway; Adipocytokine signaling pathway
